A KEGG organism pathway
Organism: Metamycoplasma alkalescens (Prokaryotes > Bacteria > Mycoplasmatota > Metamycoplasma)
Derived from the reference map by orthology, which does not show that the pathway is active here.

## Genes
MCYN0077_1 (NCTC10135_01074): ABC-type maltose/maltodextrin transporter ATP-binding protein MalK [K02052]
oppB_1 (NCTC10135_00357): oligopeptide ABC transporter permease [K15581]
oppB_2 (NCTC10135_00503): oligopeptide ABC transporter permease [K15581]
NCTC10135_00366: Uncharacterised protein [K10823]
pstB (NCTC10135_00367): phosphate ABC transporter ATP-binding protein [K10823]
cbiO_1 (NCTC10135_00365): cobalt transporter ATP-binding subunit [K02032]
NCTC10135_01343: putative inner membrane protein translocase component YidC [K03217]
NCTC10135_00564: Uncharacterised protein [K03075]
secA_2 (NCTC10135_00819): preprotein translocase subunit SecA [K03070; EC 7.4.2.8]
ftsY (NCTC10135_01042): signal recognition particle-docking protein FtsY [K03110]
ffh (NCTC10135_00607): signal recognition particle protein [K03106; EC 3.6.5.4]

The pathway described above: Quorum sensing - Metamycoplasma alkalescens
KEGG pathway mala02024
Class: Cellular Processes > Cellular community - prokaryotes

Quorum sensing (QS) is a regulatory system that allows bacteria to share information about cell density and adjust gene expression accordingly. All QS bacteria produce and release chemical signal molecules called autoinducers (AIs) that increase in concentration as a function of cell density. The most commonly studied AIs belong to one of the following three categories: acylated homoserine lactones, also referred to as AI-1, used by Gram-negative bacteria; peptide signals, used by Gram-positive bacteria; and AI-2, used by both Gram-negative and Gram-positive bacteria. QS can be divided into at least 4 steps: production of AIs by the bacterial cell; release of AIs, either actively or passively, into the surrounding environment; recognition of AIs by specific receptors; and leading to changes in gene regulation once they exceed a threshold concentration. The processes controlled by QS include virulence, competence, conjugation, antibiotic production, motility, sporulation, and biofilm formation.
